Organism: Cardamine hirsuta
Source: MapMan bin assignment (PLAZA 5.0)

Genes assigned to this bin (1):
- CARHR109330

MapMan bin: RNA processing > pre-mRNA splicing > U1/U2/U4/U5-associated Sm accessory ribonucleoprotein complex > component Sm-E
Identifier: 16.2.2.5
Parent bin: RNA processing > pre-mRNA splicing > U1/U2/U4/U5-associated Sm accessory ribonucleoprotein complex
